Organism: Grimontia celer. Proteins placed by automatic annotation (unreviewed entries).

Member: phenylacetate--CoA ligase (EC 6.2.1.30). Genes: paaK (GCE9029_02713, A0A128F5C7)
  2-phenylacetate + ATP + CoA = phenylacetyl-CoA + AMP + diphosphate [RHEA:20956]

Pathway: phenylacetate degradation (aromatic compound metabolism) in Grimontia celer.
